Organism: Ceratophyllum demersum
Source: MapMan bin assignment (PLAZA 5.0)

Genes assigned to this bin (2):
- CDE04G3036
- CDE05G1853

MapMan bin: Cell cycle organisation > organellar DNA replication > DNA recombination > recombination mediator (Whirly)
Identifier: 13.5.7.1
Parent bin: Cell cycle organisation > organellar DNA replication > DNA recombination
